Ubiquinone biosynthesis in Caulobacter radicis

Class: Cofactor biosynthesis. Proteins placed by automatic annotation (unreviewed entries).

Member: 4-hydroxybenzoate polyprenyltransferase (EC 2.5.1.39). Genes: ubiA (DDF65_21535, A0A2T9IZQ6)
  all-trans-octaprenyl diphosphate + 4-hydroxybenzoate = 4-hydroxy-3-(all-trans-octaprenyl)benzoate + diphosphate [RHEA:27782]
Member: 2-methoxy-6-polyprenyl-1,4-benzoquinol methylase (EC 2.1.1.201); demethylmenaquinone methyltransferase (EC 2.1.1.163). Genes: ubiE (DDF65_19975, A0A2T9J1D3)
  a 2-methoxy-6-(all-trans-polyprenyl)benzene-1,4-diol + S-adenosyl-L-methionine = a 5-methoxy-2-methyl-3-(all-trans-polyprenyl)benzene-1,4-diol + S-adenosyl-L-homocysteine + H(+) [RHEA:28286]
  a 2-demethylmenaquinol + S-adenosyl-L-methionine = a menaquinol + S-adenosyl-L-homocysteine + H(+) [RHEA:42640]
Member: 3-demethylubiquinol 3-O-methyltransferase (EC 2.1.1.64); 2-polyprenyl-6-hydroxyphenol methylase (EC 2.1.1.222). Genes: ubiG (DDF65_22895, A0A2T9IXW5)
  a 3-demethylubiquinol + S-adenosyl-L-methionine = a ubiquinol + S-adenosyl-L-homocysteine + H(+) [RHEA:44380]
  a 3-(all-trans-polyprenyl)benzene-1,2-diol + S-adenosyl-L-methionine = a 2-methoxy-6-(all-trans-polyprenyl)phenol + S-adenosyl-L-homocysteine + H(+) [RHEA:31411]
Member: 3-demethoxyubiquinol 3-hydroxylase (EC 1.14.99.60). Genes: coq7 (DDF65_14830, A0A2T9JBB7)
  a 5-methoxy-2-methyl-3-(all-trans-polyprenyl)benzene-1,4-diol + AH2 + O2 = a 3-demethylubiquinol + A + H2O [RHEA:50908]
Other members. Genes: ubiB (DDF65_19985, A0A2T9J1E8), DDF65_12640 (A0A2T9JE28)
